Organism: Bordetella genomosp. 12. Proteins placed by automatic annotation (unreviewed entries).

Sub-pathway: prephenate from chorismate
Step 1 of 1: chorismate mutase (EC 5.4.99.5); prephenate dehydratase (EC 4.2.1.51). Genes: CAL22_07110 (A0A261VJK4)
  chorismate = prephenate [RHEA:13897]
  prephenate + H(+) = 3-phenylpyruvate + CO2 + H2O [RHEA:21648]

Pathway: prephenate biosynthesis (metabolic intermediate biosynthesis) in Bordetella genomosp. 12.
